A KEGG organism pathway
Organism: Astyanax mexicanus (Mexican tetra) (Eukaryotes > Animals > Fishes > Characiformes)
Genes are placed on KEGG's reference pathway by orthology. The organism may not use every step.

## Genes
  cdk7 (103042052): cyclin-dependent kinase 7 isoform X1 [K02202; EC 2.7.11.22, 2.7.11.23]
  tbpl2 (103031726): transcription initiation factor TFIID TATA-box-binding protein [K03120]
  tbp (103034133): transcription initiation factor TFIID TATA-box-binding protein [K03120]
  tbpl1 (125780547): transcription initiation factor TFIID TATA-box-binding protein [K03120]
  gtf2a1 (103036178): transcription initiation factor TFIIA large subunit [K03122]
  gtf2a1l (103038260): transcription initiation factor TFIIA large subunit [K03122]
  gtf2a2 (103033901): transcription initiation factor TFIIA small subunit [K03123]
  gtf2b (103039385): transcription initiation factor TFIIB [K03124]
  taf1 (103047220): transcription initiation factor TFIID subunit 1 [K03125; EC 2.3.1.48, 2.7.11.1]
  taf12 (103039299): transcription initiation factor TFIID subunit 12 [K03126]
  taf13 (103043512): transcription initiation factor TFIID subunit 13 [K03127]
  taf2 (103035672): transcription initiation factor TFIID subunit 2 isoform X1 [K03128]
  103025397: transcription initiation factor TFIID subunit 4 [K03129]
  taf4b (103031530): transcription initiation factor TFIID subunit 4 [K03129]
  taf4l (103032772): transcription initiation factor TFIID subunit 4 [K03129]
  103041700: transcription initiation factor TFIID subunit 4 [K03129]
  taf4 (103042433): transcription initiation factor TFIID subunit 4 [K03129]
  taf5 (103038729): transcription initiation factor TFIID subunit 5 [K03130]
  taf5l (103041723): transcription initiation factor TFIID subunit 5 [K03130]
  taf6 (103030101): transcription initiation factor TFIID subunit 6 [K03131]
  taf6l (103030381): transcription initiation factor TFIID subunit 6 [K03131]
  taf7 (103026206): transcription initiation factor TFIID subunit 7 [K03132]
  taf10 (103041079): transcription initiation factor TFIID subunit 10 [K03134]
  taf11 (103035816): transcription initiation factor TFIID subunit 11 [K03135]
  gtf2e1 (103033262): transcription initiation factor TFIIE subunit alpha [K03136]
  gtf2e2 (103040859): transcription initiation factor TFIIE subunit beta [K03137]
  gtf2f1 (103025964): transcription initiation factor TFIIF subunit alpha [K03138]
  gtf2f2b (103030467): transcription initiation factor TFIIF subunit beta [K03139; EC 5.6.2.-]
  gtf2f2a (103042992): transcription initiation factor TFIIF subunit beta [K03139; EC 5.6.2.-]
  gtf2h1 (103045288): transcription initiation factor TFIIH subunit 1 [K03141]
  gtf2h2 (103032811): transcription initiation factor TFIIH subunit 2 [K03142]
  gtf2h3 (103021468): transcription initiation factor TFIIH subunit 3 [K03143]
  gtf2h4 (103042913): transcription initiation factor TFIIH subunit 4 [K03144]
  ccnh (103036394): cyclin-H [K06634]
  mnat1 (103023366): CDK-activating kinase assembly factor MAT1 [K10842]
  ercc3 (103032561): DNA excision repair protein ERCC-3 [K10843; EC 5.6.2.4]
  ercc2 (103044920): DNA excision repair protein ERCC-2 [K10844; EC 5.6.2.3]
  gtf2h5 (103044855): TFIIH basal transcription factor complex TTD-A subunit [K10845]
  taf9 (103030866): transcription initiation factor TFIID subunit 9 [K14535]
  taf8 (103034851): transcription initiation factor TFIID subunit 8 [K14649]
  taf3 (103042521): transcription initiation factor TFIID subunit 3 [K14650]

The pathway described above: Basal transcription factors - Astyanax mexicanus (Mexican tetra)
KEGG pathway amex03022
Class: Genetic Information Processing > Transcription
